Phosphotransferase system (PTS) - Brucella microti
KEGG pathway bmr02060
Organism: Brucella microti (Prokaryotes > Bacteria > Alphaproteobacteria > Brucella)
Derived from the reference map by orthology, which does not show that the pathway is active here.
Class: Environmental Information Processing > Membrane transport

The phosphoenolpyruvate (PEP)-dependent phosphotransferase system (PTS) is a major mechanism used by bacteria for uptake of carbohydrates, particularly hexoses, hexitols, and disaccharides, where the source of energy is from PEP. The PTS consists of two general components, enzyme I (EI) and histidine phosphocarrier protein (HPr), and of membrane-bound sugar specific permeases (enzymes II). Each enzyme II (EII) complex consists of one or two hydrophobic integral membrane domains (domains C and D) and two hydrophilic domains (domains A and B). EII complexes may exist as distinct proteins or as a single multidomain protein. The PTS catalyzes the uptake of carbohydrates and their conversion into their respective phosphoesters during transport. There are four successive phosphoryl transfers in the PTS. Initial autophosphorylation of EI, using PEP as a substrate, is followed by transfer of the phosphoryl group from EI to HPr. EIIA catalyzes the self-phosphoryl transfer from HPr after which the phosphoryl group is transferred to histidine or cysteine residues of EIIB. The sugar is transported through the membrane-bound EIIC and is phosphorylated by the appropriate sugar-specific EIIB.

[Interactions and regulation (reference wiring, genes placed by orthology)]
ptsH activates BMI_I2116 [manXa] by phosphorylation.
BMI_I2116 [manXa] is linked to D-Mannose 6-phosphate (relation type not given).
D-Mannose is linked to BMI_I2116 [manXa] (relation type not given).
Nitrogen is linked to ptsN (relation type not given).

[Genes]
ptsH (BMI_I2117): phosphocarrier protein HPr [K02784]
BMI_I2116: PTS system, IIA component [K02793; EC 2.7.1.191]
ptsP (BMI_I1890): phosphoenolpyruvate-protein phosphotransferase [K08484; EC 2.7.3.9]
ptsN (BMI_I164): PTS system, nitrogen regulatory IIA component [K02806; EC 2.7.1.-]

[Compounds on the reference map, across all species]
Pyruvate; D-Glucose; Ascorbate; Phosphoenolpyruvate; Sucrose; D-Glucose 6-phosphate; D-Fructose; D-Galactose; N-Acetyl-D-glucosamine; D-Mannose; Cellobiose; Maltose; Lactose; D-Mannose 6-phosphate; D-Glucosamine; D-Glucosamine 6-phosphate; D-Fructose 1,6-bisphosphate; N-Acetyl-D-glucosamine 6-phosphate; Mannitol; D-Mannitol 1-phosphate; alpha,alpha'-Trehalose 6-phosphate; Nitrogen; D-Sorbitol; alpha,alpha-Trehalose; D-Fructose 1-phosphate; Sorbitol 6-phosphate; D-Galactose 6-phosphate; N-Acetyl-D-galactosamine; Salicin; Sorbose; Chitobiose; Galactitol; D-Glucoside; D-Galactosamine; N-Acetylmuramate; Sorbose 1-phosphate; Maltose 6'-phosphate; 2-Amino-2-deoxy-D-gluconate; 6-Phospho-beta-D-glucosyl-(1,4)-D-glucose; Lactose 6'-phosphate; Arbutin; Arbutin 6-phosphate; Salicin 6-phosphate; Galactitol 1-phosphate; N-Acetyl-D-galactosamine 6-phosphate; D-Galactosamine 6-phosphate; 2-O-(alpha-D-Mannosyl)-D-glycerate; L-Ascorbate 6-phosphate; Fructoselysine; Fructoselysine 6-phosphate; Sucrose 6-phosphate; N-Acetylmuramic acid 6-phosphate; 2-O-(6-Phospho-alpha-mannosyl)-D-glycerate; D-Glucosaminate-6-phosphate; Glucoselysine; Glucoselysine-6-phosphate; N,N'-Diacetylchitobiose 6'-phosphate

[Related pathways]
Fructose and mannose metabolism
